Organism: Curtobacterium flaccumfaciens. Proteins placed by automatic annotation (unreviewed entries).

Sub-pathway: 5-phospho-alpha-D-ribose 1-diphosphate from D-ribose 5-phosphate (route I)
Step 1 of 1: ribose-phosphate diphosphokinase (EC 2.7.6.1). Genes: prs (EDF64_101362, A0A4R6DNF2)
  D-ribose 5-phosphate + ATP = 5-phospho-alpha-D-ribose 1-diphosphate + AMP + H(+) [RHEA:15609]

Pathway: 5-phospho-alpha-D-ribose 1-diphosphate biosynthesis (metabolic intermediate biosynthesis) in Curtobacterium flaccumfaciens.
